Histidine metabolism - Serratia bockelmannii K-L0007
KEGG pathway sboc00340
Organism: Serratia bockelmannii K-L0007
Genes are placed on KEGG's reference pathway by orthology. The organism may not use every step.
Only part of this genome's gene assignments is listed here.
Class: Metabolism > Amino acid metabolism

[Histidine biosynthesis, PRPP => histidine (module M00026, complete in this genome)]
(1) 5-Phospho-alpha-D-ribose 1-diphosphate <=> 1-(5-Phospho-D-ribosyl)-ATP. Reaction R01071.
(2) 1-(5-Phospho-D-ribosyl)-ATP => Phosphoribosyl-AMP. Reaction R04035.
(3) Phosphoribosyl-AMP => 5-(5-Phospho-D-ribosylaminoformimino)-1-(5-phosphoribosyl)-imidazole-4-carboxamide. Reaction R04037.
(4) 5-(5-Phospho-D-ribosylaminoformimino)-1-(5-phosphoribosyl)-imidazole-4-carboxamide => N-(5'-Phospho-D-1'-ribulosylformimino)-5-amino-1-(5''-phospho-D-ribosyl)-4-imidazolecarboxamide. Reaction R04640.
(5) N-(5'-Phospho-D-1'-ribulosylformimino)-5-amino-1-(5''-phospho-D-ribosyl)-4-imidazolecarboxamide => D-erythro-1-(Imidazol-4-yl)glycerol 3-phosphate. Reaction R04558.
(6) D-erythro-1-(Imidazol-4-yl)glycerol 3-phosphate => 3-(Imidazol-4-yl)-2-oxopropyl phosphate. D-erythro-1-(Imidazol-4-yl)glycerol 3-phosphate <=> 3-(Imidazol-4-yl)-2-oxopropyl phosphate + H2O (R03457, EC 4.2.1.19). Catalysed by imidazoleglycerol-phosphate dehydratase / histidinol-phosphatase: hisB (ACSJLU_001593).
(7) 3-(Imidazol-4-yl)-2-oxopropyl phosphate <=> L-Histidinol phosphate. L-Histidinol phosphate + 2-Oxoglutarate <=> 3-(Imidazol-4-yl)-2-oxopropyl phosphate + L-Glutamate (R03243, EC 2.6.1.9). Catalysed by histidinol-phosphate aminotransferase: hisC (ACSJLU_001594).
(8) L-Histidinol phosphate => L-Histidinol. L-Histidinol phosphate + H2O <=> L-Histidinol + Orthophosphate (R03013, EC 3.1.3.15). Catalysed by imidazoleglycerol-phosphate dehydratase / histidinol-phosphatase: hisB.
(9) L-Histidinol => L-Histidinal. L-Histidinol + NAD+ <=> L-Histidinal + NADH + H+ (R03012, EC 1.1.1.23). Catalysed by histidinol dehydrogenase: hisD (ACSJLU_001595).
(10) L-Histidinal => L-Histidine. L-Histidinal + H2O + NAD+ <=> L-Histidine + NADH + H+ (R01163, EC 1.1.1.23). Catalysed by histidinol dehydrogenase: hisD.

[Histidine degradation, histidine => N-formiminoglutamate => glutamate (module M00045, partly present)]
(1) L-Histidine => Urocanate. Reaction R01168.
(2) Urocanate => 4-Imidazolone-5-propanoate. 4-Imidazolone-5-propanoate <=> Urocanate + H2O (R02914, EC 4.2.1.49). Catalysed by urocanate hydratase: hutU (ACSJLU_000784).
(3) 4-Imidazolone-5-propanoate => N-Formimino-L-glutamate. 4-Imidazolone-5-propanoate + H2O <=> N-Formimino-L-glutamate (R02288, EC 3.5.2.7). Catalysed by imidazolonepropionase: hutI (ACSJLU_002067).
(4) N-Formimino-L-glutamate => N-Formyl-L-glutamate. Reaction R02286.
(5) N-Formyl-L-glutamate => L-Glutamate. N-Formyl-L-glutamate + H2O <=> Formate + L-Glutamate (R00525, EC 3.5.1.68). Catalysed by N-formylglutamate deformylase: hutG (ACSJLU_002066).

[Further reactions]
L-Glutamate + L-Cysteine => gamma-L-Glutamyl-L-cysteine. ATP + L-Glutamate + L-Cysteine <=> ADP + Orthophosphate + gamma-L-Glutamyl-L-cysteine (R00894, EC 6.3.2.2). Catalysed by glutamate---cysteine ligase: gshA (ACSJLU_000832).

[Modules complete in this genome]
Histidine biosynthesis, PRPP => histidine (M00026)
